AGORA2 Paeniclostridium sordellii R32977: Purine synthesis
Organism: Paeniclostridium sordellii R32977
11 reactions and 9 genes.
Reactions are grouped by the subsystem they have in other AGORA2 strains.

reaction | equation | compartment | EC | gene rule | PMID
ADSL1r: adenylsuccinate lyase | N6-(1,2-Dicarboxyethyl)-AMP ⇌ AMP + Fumarate | cytoplasm | 4.3.2.2 | Paeniclostridium_sordellii_R32977__.RAST.CDS.764 | -
ADSL2r: adenylosuccinate lyase | (S)-2-[5-Amino-1-(5-phospho-D-ribosyl)imidazole-4-carboxamido]succinate ⇌ 5-Amino-1-(5-Phospho-D-ribosyl)imidazole-4-carboxamide + Fumarate | cytoplasm | 4.3.2.2 | Paeniclostridium_sordellii_R32977__.RAST.CDS.764 | -
AICART: Phosphoribosylaminoimidazolecarboxamide Formyltransferase | 10-Formyltetrahydrofolate + 5-Amino-1-(5-Phospho-D-ribosyl)imidazole-4-carboxamide ⇌ 5-Formamido-1-(5-phospho-D-ribosyl)imidazole-4-carboxamide + 5,6,7,8-Tetrahydrofolate | cytoplasm | 2.1.2.3 | Paeniclostridium_sordellii_R32977__.RAST.CDS.3083 and Paeniclostridium_sordellii_R32977__.RAST.CDS.3083 | -
IMPC: IMP Cyclohydrolase | Water + IMP ⇌ 5-Formamido-1-(5-phospho-D-ribosyl)imidazole-4-carboxamide | cytoplasm | 2.1.2.3, 3.5.4.10 | Paeniclostridium_sordellii_R32977__.RAST.CDS.3083 and Paeniclostridium_sordellii_R32977__.RAST.CDS.3083 | -
GLUPRT: Glutamine Phosphoribosyldiphosphate Amidotransferase | L-glutamine + Water + 5-Phospho-alpha-D-ribose 1-diphosphate → L-glutamate + Diphosphate + 5-Phospho-beta-D-ribosylamine | cytoplasm | 2.4.2.14 | Paeniclostridium_sordellii_R32977__.RAST.CDS.3086 | -
PRAGS: phosphoribosylglycinamide synthetase | ATP + Glycine + 5-Phospho-beta-D-ribosylamine → ADP + N1-(5-Phospho-D-ribosyl)glycinamide + proton + hydrogenphosphate | cytoplasm | 6.3.4.13 | Paeniclostridium_sordellii_R32977__.RAST.CDS.3082 | -
GARFTi: phosphoribosylglycinamide formyltransferase, irreversible | 10-Formyltetrahydrofolate + N1-(5-Phospho-D-ribosyl)glycinamide → N2-Formyl-N1-(5-phospho-D-ribosyl)glycinamide + proton + 5,6,7,8-Tetrahydrofolate | cytoplasm | 2.1.2.2 | Paeniclostridium_sordellii_R32977__.RAST.CDS.3084 | -
PRFGS: Phosphoribosylformylglycinamidine Synthase | ATP + N2-Formyl-N1-(5-phospho-D-ribosyl)glycinamide + L-glutamine + Water → ADP + 2-(Formamido)-N1-(5-phospho-D-ribosyl)acetamidine + L-glutamate + proton + hydrogenphosphate | cytoplasm | 6.3.5.3 | Paeniclostridium_sordellii_R32977__.RAST.CDS.3081 and Paeniclostridium_sordellii_R32977__.RAST.CDS.3081 and unknown gene | -
PRAIS: phosphoribosylaminoimidazole synthase | ATP + 2-(Formamido)-N1-(5-phospho-D-ribosyl)acetamidine → ADP + 5-amino-1-(5-phospho-D-ribosyl)imidazole + 2 proton + hydrogenphosphate | cytoplasm | 6.3.3.1 | Paeniclostridium_sordellii_R32977__.RAST.CDS.3085 | -
AIRC4: Phosphoribosylaminoimidazole carboxylase | 5-amino-1-(5-phospho-D-ribosyl)imidazole + ATP + Bicarbonate → 5-amino-1-(5-phospho-D-ribosyl)imidazole-4-carboxylate + ADP + proton + hydrogenphosphate | cytoplasm | 4.1.1.21 | Paeniclostridium_sordellii_R32977__.RAST.CDS.3088 and unknown gene | -
PRASCSi: phosphoribosylaminoimidazolesuccinocarboxamide synthase | 5-amino-1-(5-phospho-D-ribosyl)imidazole-4-carboxylate + L-aspartate + ATP → (S)-2-[5-Amino-1-(5-phospho-D-ribosyl)imidazole-4-carboxamido]succinate + ADP + proton + hydrogenphosphate | cytoplasm | 6.3.2.6 | Paeniclostridium_sordellii_R32977__.RAST.CDS.3087 | -